A KEGG organism pathway
Organism: Scheffersomyces stipitis (Eukaryotes > Fungi > Ascomycetes > Pichiomycetes)
Projected from a reference pathway through KEGG orthologs, so not all of it need apply to this organism.

Reaction sequence 1:
Step 1: Phosphoenolpyruvate + D-Erythrose 4-phosphate => 2-Dehydro-3-deoxy-D-arabino-heptonate 7-phosphate. Phosphoenolpyruvate + D-Erythrose 4-phosphate + H2O <=> 2-Dehydro-3-deoxy-D-arabino-heptonate 7-phosphate + Orthophosphate (R01826, EC 2.5.1.54). Catalysed by 3-deoxy-7-phosphoheptulonate synthase: ARO3.2 (PICST_52103), ARO4 (PICST_80434), ARO3 (PICST_83093).
Step 2: 2-Dehydro-3-deoxy-D-arabino-heptonate 7-phosphate => 3-Dehydroquinate. 2-Dehydro-3-deoxy-D-arabino-heptonate 7-phosphate <=> 3-Dehydroquinate + Orthophosphate (R03083, EC 4.2.3.4). Catalysed by pentafunctional AROM polypeptide: PICST_89141.
Step 3: 3-Dehydroquinate <=> 3-Dehydroshikimate. 3-Dehydroquinate <=> 3-Dehydroshikimate + H2O (R03084, EC 4.2.1.10). Catalysed by 3-dehydroquinate dehydratase II: DQD1 (PICST_62322); pentafunctional AROM polypeptide: PICST_89141.
Step 4: 3-Dehydroshikimate <=> Shikimate. Shikimate + NADP+ <=> 3-Dehydroshikimate + NADPH + H+ (R02413, EC 1.1.1.25). Catalysed by pentafunctional AROM polypeptide: PICST_89141.
Step 5: Shikimate => Shikimate 3-phosphate. ATP + Shikimate <=> ADP + Shikimate 3-phosphate (R02412, EC 2.7.1.71). Catalysed by pentafunctional AROM polypeptide: PICST_89141.
Step 6: Shikimate 3-phosphate <=> 5-O-(1-Carboxyvinyl)-3-phosphoshikimate. Phosphoenolpyruvate + Shikimate 3-phosphate <=> Orthophosphate + 5-O-(1-Carboxyvinyl)-3-phosphoshikimate (R03460, EC 2.5.1.19). Catalysed by pentafunctional AROM polypeptide: PICST_89141.
Step 7: 5-O-(1-Carboxyvinyl)-3-phosphoshikimate => Chorismate. 5-O-(1-Carboxyvinyl)-3-phosphoshikimate <=> Chorismate + Orthophosphate (R01714, EC 4.2.3.5). Catalysed by chorismate synthase: AROC (PICST_90939).

Reaction sequence 2:
Step 1: Chorismate => Anthranilate. Chorismate + Ammonia <=> Anthranilate + Pyruvate + H2O (R00985, EC 4.1.3.27). Catalysed by anthranilate synthase / indole-3-glycerol phosphate synthase: TRP6 (PICST_91065); anthranilate synthase component I: TRP2 (PICST_85710). Alternatively: Chorismate + L-Glutamine <=> Anthranilate + Pyruvate + L-Glutamate (R00986, EC 4.1.3.27). Catalysed by anthranilate synthase / indole-3-glycerol phosphate synthase: TRP6; anthranilate synthase component I: TRP2.
Step 2: Anthranilate <=> N-(5-Phospho-D-ribosyl)anthranilate. N-(5-Phospho-D-ribosyl)anthranilate + Diphosphate <=> Anthranilate + 5-Phospho-alpha-D-ribose 1-diphosphate (R01073, EC 2.4.2.18). Catalysed by anthranilate phosphoribosyltransferase: TRP4 (PICST_34016).
Step 3: N-(5-Phospho-D-ribosyl)anthranilate <=> 1-(2-Carboxyphenylamino)-1-deoxy-D-ribulose 5-phosphate (R03509, EC 5.3.1.24). Catalysed by phosphoribosylanthranilate isomerase: TRP1 (PICST_38245).
Step 4: 1-(2-Carboxyphenylamino)-1-deoxy-D-ribulose 5-phosphate <=> Indoleglycerol phosphate. 1-(2-Carboxyphenylamino)-1-deoxy-D-ribulose 5-phosphate <=> Indoleglycerol phosphate + CO2 + H2O (R03508, EC 4.1.1.48). Catalysed by anthranilate synthase / indole-3-glycerol phosphate synthase: TRP6.
Step 5: Indoleglycerol phosphate <=> L-Tryptophan. L-Serine + Indoleglycerol phosphate <=> L-Tryptophan + D-Glyceraldehyde 3-phosphate + H2O (R02722, EC 4.2.1.20). Catalysed by tryptophan synthase: TRP5 (PICST_69669).

Reaction sequence 3:
Step 1: Chorismate <=> Prephenate (R01715, EC 5.4.99.5). Catalysed by chorismate mutase: ARO7 (PICST_73224).
Step 2: Prephenate => Phenylpyruvate. Prephenate <=> Phenylpyruvate + H2O + CO2 (R01373, EC 4.2.1.51). Catalysed by prephenate dehydratase: PHA2 (PICST_33690).
Step 3: Phenylpyruvate <=> L-Phenylalanine. L-Phenylalanine + 2-Oxoglutarate <=> Phenylpyruvate + L-Glutamate (R00694, EC 2.6.1.1, 2.6.1.5, 2.6.1.57, 2.6.1.9). Catalysed by histidinol-phosphate aminotransferase: HIS5 (PICST_44612); aromatic amino acid aminotransferase I / 2-aminoadipate transaminase: ARO8 (PICST_66767); aromatic amino acid aminotransferase II: ARO9.1 (PICST_34099); aspartate aminotransferase, cytoplasmic: AAT22 (PICST_51039), AAT2 (PICST_66059); aspartate aminotransferase, mitochondrial: AAT1 (PICST_80440).

Reaction sequence 4:
Step 1: Chorismate <=> Prephenate. Reaction R01715 (ARO7), as in step 1 of reaction sequence 3.
Step 2: Prephenate <=> 3-(4-Hydroxyphenyl)pyruvate. Prephenate + NADP+ <=> 3-(4-Hydroxyphenyl)pyruvate + CO2 + NADPH + H+ (R01730, EC 1.3.1.13). Catalysed by prephenate dehydrogenase (NADP+): TYR1 (PICST_52223).
Step 3: 3-(4-Hydroxyphenyl)pyruvate <=> L-Tyrosine. L-Tyrosine + 2-Oxoglutarate <=> 3-(4-Hydroxyphenyl)pyruvate + L-Glutamate (R00734, EC 2.6.1.1, 2.6.1.5, 2.6.1.57, 2.6.1.9). Catalysed by histidinol-phosphate aminotransferase: HIS5; aromatic amino acid aminotransferase I / 2-aminoadipate transaminase: ARO8; aromatic amino acid aminotransferase II: ARO9.1; aspartate aminotransferase, cytoplasmic: AAT22, AAT2; aspartate aminotransferase, mitochondrial: AAT1.

Further reactions:
L-Arogenate => L-Phenylalanine. L-Arogenate <=> L-Phenylalanine + H2O + CO2 (R00691, EC 4.2.1.51). Catalysed by prephenate dehydratase: PHA2.
Phenylpyruvate <=> L-Phenylalanine. L-Phenylalanine + Pyruvate <=> Phenylpyruvate + L-Alanine (R00692, EC 2.6.1.58). Catalysed by aromatic amino acid aminotransferase II: ARO9.1.
L-Tyrosine <=> 3-(4-Hydroxyphenyl)pyruvate. L-Tyrosine + Pyruvate <=> 3-(4-Hydroxyphenyl)pyruvate + L-Alanine (R09254, EC 2.6.1.58). Catalysed by aromatic amino acid aminotransferase II: ARO9.1.
Quinate <=> 3-Dehydroquinate. Quinate + NAD+ <=> 3-Dehydroquinate + NADH + H+ (R01872, EC 1.1.1.24). Catalysed by quinate dehydrogenase: PICST_30813.

This pathway is Phenylalanine, tyrosine and tryptophan biosynthesis - Scheffersomyces stipitis.
KEGG pathway pic00400
Class: Metabolism > Amino acid metabolism

Modules complete in this genome:
Shikimate pathway, phosphoenolpyruvate + erythrose-4P => chorismate (M00022)
Tryptophan biosynthesis, chorismate => tryptophan (M00023)
Phenylalanine biosynthesis, chorismate => phenylpyruvate => phenylalanine (M00024)
Tyrosine biosynthesis, chorismate => HPP => tyrosine (M00025)
